L-valine biosynthesis in Novosphingobium flavum

Class: Amino-acid biosynthesis. Proteins placed by automatic annotation (unreviewed entries).

Sub-pathway: L-valine from pyruvate
Step 1 of 4: acetolactate synthase (EC 2.2.1.6). Genes: ilvB (H7F51_04570, A0A7X1FPU3), ilvN (H7F51_04575, A0A7X1FPX4)
  2 pyruvate + H(+) = (2S)-2-acetolactate + CO2 [RHEA:25249]
Step 2 of 4: ketol-acid reductoisomerase (NADP(+)) (EC 1.1.1.86); ketol-acid reductoisomerase [NAD(P)(+)] (EC 1.1.1.383). Genes: ilvC (H7F51_04580, A0A7X1FPX5)
  (2R)-2,3-dihydroxy-3-methylbutanoate + NADP(+) = (2S)-2-acetolactate + NADPH + H(+) [RHEA:22068]
  (2R,3R)-2,3-dihydroxy-3-methylpentanoate + NADP(+) = (S)-2-ethyl-2-hydroxy-3-oxobutanoate + NADPH + H(+) [RHEA:13493]
Step 3 of 4: dihydroxy-acid dehydratase (EC 4.2.1.9). Genes: ilvD (H7F51_12140, A0A7X1KM55)
  (2R,3R)-2,3-dihydroxy-3-methylpentanoate = (S)-3-methyl-2-oxopentanoate + H2O [RHEA:27694]
  (2R)-2,3-dihydroxy-3-methylbutanoate = 3-methyl-2-oxobutanoate + H2O [RHEA:24809]
Step 4 of 4: branched-chain-amino-acid transaminase (EC 2.6.1.42). Genes: H7F51_17920 (A0A7X1FUV4)
  L-isoleucine + 2-oxoglutarate = (S)-3-methyl-2-oxopentanoate + L-glutamate [RHEA:24801]
  L-valine + 2-oxoglutarate = 3-methyl-2-oxobutanoate + L-glutamate [RHEA:24813]
  L-leucine + 2-oxoglutarate = 4-methyl-2-oxopentanoate + L-glutamate [RHEA:18321]
